Solyc04g008500.2 targets
Solanum lycopersicum, PlantRegMap

Method: promoter scan with the factor's binding motif, no further support

Genes with the motif in their promoter (937):
AAP1, ABCA1, ABCC9, ABCG50, AdBiL, AG1, APS-AA2, APS1, ARF18, ARF2A, ARF6A, AUREA, CDPK2, CGS, CMB1, Cpn21, CPT4, cuAO, CYP706C2, DDB1, Dem2, DML2, Endo-LE, ERF-H7, ERF36,
FEY, FKBP15-2, GAME2, GCH1, GH3-4, GID1b-1, GID1b-2, HDR, Hsc70.1, HSP90, hxk1, JAR1, KN4, krp3, LE-ACS7, LeVP3, MLO2, PG2, PHYE, PMM, PR-P2, PT3, PTOX, RanBP1, sig1,
Solyc00g005050.2, Solyc00g006630.1, Solyc00g010770.1, Solyc00g027660.1, Solyc00g096060.1, Solyc00g101700.1, Solyc00g127560.1, Solyc00g127660.2, Solyc00g202560.1, Solyc01g005130.2, Solyc01g005590.2, Solyc01g005780.1, Solyc01g005890.1, Solyc01g006460.1, Solyc01g006680.2, Solyc01g006740.2, Solyc01g006830.2, Solyc01g007240.2, Solyc01g007820.1, Solyc01g007970.1, Solyc01g008330.2, Solyc01g008990.2, Solyc01g009760.2, Solyc01g010430.2, Solyc01g010490.2,
Solyc01g010690.1, Solyc01g010780.2, Solyc01g010820.2, Solyc01g014190.1, Solyc01g014850.2, Solyc01g014860.2, Solyc01g016580.1, Solyc01g016660.1, Solyc01g016690.1, Solyc01g016710.1, Solyc01g017590.1, Solyc01g020490.1, Solyc01g034020.2, Solyc01g049650.2, Solyc01g049660.1, Solyc01g055170.1, Solyc01g056650.1, Solyc01g056790.2, Solyc01g057150.1, Solyc01g058130.1, Solyc01g059830.2, Solyc01g060120.1, Solyc01g065740.2, Solyc01g066120.1, Solyc01g066190.1,
Solyc01g066570.2, Solyc01g066810.2, Solyc01g067650.1, Solyc01g067690.2, Solyc01g073660.2, Solyc01g073730.2, Solyc01g073870.2, Solyc01g073880.2, Solyc01g079080.2, Solyc01g079730.1, Solyc01g080070.2, Solyc01g080810.2, Solyc01g081330.2, Solyc01g081570.2, Solyc01g087340.2, Solyc01g087510.1, Solyc01g088020.2, Solyc01g090230.2, Solyc01g090480.2, Solyc01g090490.1, Solyc01g090600.2, Solyc01g090740.2, Solyc01g091190.2, Solyc01g091230.2, Solyc01g091750.2,
Solyc01g091870.2, Solyc01g091950.2, Solyc01g095170.2, Solyc01g095270.2, Solyc01g095650.2, Solyc01g095840.1, Solyc01g096510.2, Solyc01g096740.2, Solyc01g096890.2, Solyc01g097220.1, Solyc01g097250.2, Solyc01g097260.2, Solyc01g097520.2, Solyc01g097620.1, Solyc01g099100.2, Solyc01g099140.2, Solyc01g099650.2, Solyc01g100160.2, Solyc01g100590.2, Solyc01g100820.2, Solyc01g100840.2, Solyc01g102660.2, Solyc01g103710.2, Solyc01g103750.2, Solyc01g103870.1,
Solyc01g103930.2, Solyc01g104000.2, Solyc01g104450.2, Solyc01g105180.2, Solyc01g105460.2, Solyc01g105490.2, Solyc01g105570.2, Solyc01g105700.2, Solyc01g106070.1, Solyc01g106570.2, Solyc01g106910.2, Solyc01g107240.2, Solyc01g107720.2, Solyc01g107830.2, Solyc01g107940.2, Solyc01g108060.1, Solyc01g108070.2, Solyc01g108530.2, Solyc01g109500.2, Solyc01g109890.2, Solyc01g109930.2, Solyc01g109960.2, Solyc01g110030.2, Solyc01g110040.2, Solyc01g110620.1,
Solyc01g110820.2, Solyc01g111340.2, Solyc01g111610.2, Solyc01g111950.2, Solyc01g112070.2, Solyc02g005050.2, Solyc02g005270.1, Solyc02g014020.1, Solyc02g021750.1, Solyc02g030170.2, Solyc02g031970.1, Solyc02g032310.1, Solyc02g032910.1, Solyc02g036460.2, Solyc02g038760.2, Solyc02g049120.1, Solyc02g061830.1, Solyc02g062000.2, Solyc02g062140.2, Solyc02g062800.2, Solyc02g062930.2, Solyc02g064710.2, Solyc02g065290.1, Solyc02g065330.1, Solyc02g065650.1,
Solyc02g068140.2, Solyc02g068400.2, Solyc02g068520.1, Solyc02g068580.1, Solyc02g068760.2, Solyc02g068810.1, Solyc02g068920.2, Solyc02g069440.2, Solyc02g069930.1, Solyc02g070490.2, Solyc02g070800.2, Solyc02g071140.2, Solyc02g071160.2, Solyc02g071320.2, Solyc02g071550.1, Solyc02g071580.2, Solyc02g077030.2, Solyc02g077780.2, Solyc02g077850.2, Solyc02g078320.1, Solyc02g078800.2, Solyc02g078840.2, Solyc02g079630.1, Solyc02g079730.2, Solyc02g080110.2,
Solyc02g080400.1, Solyc02g081320.2, Solyc02g082010.1, Solyc02g082640.1, Solyc02g083010.1, Solyc02g083530.1, Solyc02g084090.1, Solyc02g085030.2, Solyc02g085960.1, Solyc02g086600.2, Solyc02g086650.2, Solyc02g087350.1, Solyc02g087700.2, Solyc02g087780.2, Solyc02g088170.1, Solyc02g088840.2, Solyc02g089490.2, Solyc02g089770.2, Solyc02g090120.1, Solyc02g090180.2, Solyc02g090430.2, Solyc02g091750.2, Solyc02g092490.2, Solyc02g092520.1, Solyc02g092730.2,
Solyc02g092740.1, Solyc02g092810.2, Solyc02g093060.2, Solyc02g093110.2, Solyc02g093120.2, Solyc02g093690.2, Solyc03g005550.2, Solyc03g006130.2, Solyc03g006560.2, Solyc03g007220.2, Solyc03g007980.1, Solyc03g013040.1, Solyc03g013090.1, Solyc03g019670.2, Solyc03g020080.2, Solyc03g020090.1, Solyc03g025390.2, Solyc03g025480.2, Solyc03g025510.2, Solyc03g025920.2, Solyc03g026270.1, Solyc03g026310.2, Solyc03g031480.2, Solyc03g031510.2, Solyc03g031620.2,
Solyc03g031820.2, Solyc03g031880.2, Solyc03g031990.2, Solyc03g032090.1, Solyc03g033500.2, Solyc03g033590.1, Solyc03g034260.1, Solyc03g043660.2, Solyc03g043750.2, Solyc03g043850.2, Solyc03g044410.1, Solyc03g045040.1, Solyc03g046470.2, Solyc03g046580.1, Solyc03g051740.1, Solyc03g051930.2, Solyc03g053050.1, Solyc03g058880.2, Solyc03g062810.1, Solyc03g065190.1, Solyc03g065350.1, Solyc03g077960.1, Solyc03g077990.1, Solyc03g078020.2, Solyc03g078150.2,
Solyc03g078780.1, Solyc03g078800.2, Solyc03g079960.2, Solyc03g081210.1, Solyc03g082400.2, Solyc03g083250.2, Solyc03g083330.2, Solyc03g083470.2, Solyc03g083580.2, Solyc03g083690.1, Solyc03g083760.1, Solyc03g093330.2, Solyc03g097060.2, Solyc03g097240.2, Solyc03g097260.2, Solyc03g097690.2, Solyc03g097900.2, Solyc03g098340.2, Solyc03g111030.2, Solyc03g111300.1, Solyc03g111780.1, Solyc03g111850.2, Solyc03g112630.2, Solyc03g112730.2, Solyc03g113030.2,
Solyc03g113370.2, Solyc03g113950.2, Solyc03g114190.1, Solyc03g114550.1, Solyc03g114610.1, Solyc03g114630.1, Solyc03g114660.1, Solyc03g114680.2, Solyc03g115070.1, Solyc03g115560.2, Solyc03g116040.2, Solyc03g116300.1, Solyc03g116310.1, Solyc03g116950.1, Solyc03g117680.2, Solyc03g117710.1, Solyc03g117880.1, Solyc03g118090.2, Solyc03g118800.2, Solyc03g119050.2, Solyc03g119160.2, Solyc03g119240.2, Solyc03g119280.2, Solyc03g121200.2, Solyc03g121350.2,
Solyc03g121610.2, Solyc03g121650.2, Solyc03g121720.2, Solyc03g121770.1, Solyc03g121810.2, Solyc03g122040.2, Solyc03g122300.1, Solyc03g123910.2, Solyc04g005790.2, Solyc04g007170.2, Solyc04g007760.2, Solyc04g008210.1, Solyc04g008310.1, Solyc04g008320.1, Solyc04g008560.2, Solyc04g008690.2, Solyc04g008720.2, Solyc04g008730.2, Solyc04g009160.2, Solyc04g009260.1, Solyc04g009640.2, Solyc04g009710.1, Solyc04g011350.2, Solyc04g011430.2, Solyc04g011650.2,
Solyc04g011840.1, Solyc04g014980.1, Solyc04g015160.2, Solyc04g015300.2, Solyc04g015480.2, Solyc04g015770.1, Solyc04g016030.1, Solyc04g016500.1, Solyc04g017720.2, Solyc04g018280.1, Solyc04g024480.1, Solyc04g024710.2, Solyc04g024880.1, Solyc04g025740.1, Solyc04g025820.1, Solyc04g047900.1, Solyc04g048970.1, Solyc04g049370.1, Solyc04g049790.2, Solyc04g051080.1, Solyc04g051320.1, Solyc04g051330.1, Solyc04g051410.2, Solyc04g051640.2, Solyc04g054260.2,
Solyc04g063340.1, Solyc04g063380.2, Solyc04g063420.1, Solyc04g064560.2, Solyc04g064610.2, Solyc04g064830.2, Solyc04g071110.1, Solyc04g071370.1, Solyc04g072550.1, Solyc04g072670.2, Solyc04g072800.2, Solyc04g074260.1, Solyc04g076100.2, Solyc04g076340.2, Solyc04g076480.2, Solyc04g076840.1, Solyc04g077100.2, Solyc04g077840.2, Solyc04g078320.2, Solyc04g079340.2, Solyc04g079950.2, Solyc04g080240.2, Solyc04g080370.2, Solyc04g080390.2, Solyc04g080540.2,
Solyc04g080590.2, Solyc04g081820.2, Solyc04g082380.2, Solyc04g083160.1, Solyc05g005280.2, Solyc05g005650.1, Solyc05g005850.2, Solyc05g005900.2, Solyc05g007060.2, Solyc05g007080.2, Solyc05g007670.2, Solyc05g007720.1, Solyc05g007910.2, Solyc05g008520.2, Solyc05g009220.2, Solyc05g009630.2, Solyc05g010140.2, Solyc05g010270.1, Solyc05g011940.2, Solyc05g012850.2, Solyc05g012860.1, Solyc05g013720.2, Solyc05g014490.1, Solyc05g014580.2, Solyc05g014600.1,
Solyc05g014810.1, Solyc05g014890.1, Solyc05g014920.1, Solyc05g015020.1, Solyc05g015240.1, Solyc05g015390.2, Solyc05g015490.2, Solyc05g015520.2, Solyc05g015550.1, Solyc05g016270.1, Solyc05g016320.1, Solyc05g021170.1, Solyc05g021190.1, Solyc05g024360.1, Solyc05g024380.1, Solyc05g025710.1, Solyc05g026390.1, Solyc05g032760.2, Solyc05g040020.1, Solyc05g041280.1, Solyc05g041520.1, Solyc05g041550.1, Solyc05g042070.2, Solyc05g043240.1, Solyc05g047580.2,
Solyc05g048770.2, Solyc05g048820.2, Solyc05g050290.1, Solyc05g051070.2, Solyc05g051140.1, Solyc05g051290.2, Solyc05g051300.1, Solyc05g051380.2, Solyc05g051730.1, Solyc05g051740.2, Solyc05g051870.2, Solyc05g051930.1, Solyc05g052150.2, Solyc05g052250.2, Solyc05g053000.1, Solyc05g053250.2, Solyc05g053300.2, Solyc05g053350.2, Solyc05g053480.2, Solyc05g053800.2, Solyc05g055880.2, Solyc05g056520.2, Solyc06g005140.2, Solyc06g005970.2, Solyc06g007290.1,
Solyc06g008270.2, Solyc06g009150.1, Solyc06g009370.2, Solyc06g011330.1, Solyc06g016760.1, Solyc06g024310.1, Solyc06g030570.2, Solyc06g034120.2, Solyc06g034150.2, Solyc06g035670.1, Solyc06g035710.1, Solyc06g036310.2, Solyc06g036540.1, Solyc06g036790.1, Solyc06g048610.2, Solyc06g050200.1, Solyc06g050480.1, Solyc06g050980.2, Solyc06g051300.2, Solyc06g052070.2, Solyc06g053320.2, Solyc06g053900.2, Solyc06g054220.2, Solyc06g054670.1, Solyc06g059790.2,
Solyc06g060430.1, Solyc06g060680.1, Solyc06g060690.2, Solyc06g060710.2, Solyc06g060980.1, Solyc06g062790.2, Solyc06g063120.2, Solyc06g064600.1, Solyc06g064890.2, Solyc06g065480.2, Solyc06g068740.2, Solyc06g069230.2, Solyc06g069280.2, Solyc06g069290.2, Solyc06g069440.2, Solyc06g069630.2, Solyc06g071560.2, Solyc06g071900.2, Solyc06g071990.2, Solyc06g072130.2, Solyc06g072470.2, Solyc06g072980.2, Solyc06g073370.2, Solyc06g074070.2, Solyc06g074170.2,
Solyc06g076380.1, Solyc06g082040.1, Solyc06g082760.2, Solyc07g005290.1, Solyc07g005480.2, Solyc07g005940.2, Solyc07g006090.1, Solyc07g006780.2, Solyc07g006790.2, Solyc07g006910.2, Solyc07g007180.2, Solyc07g007660.1, Solyc07g007910.2, Solyc07g008170.2, Solyc07g008210.2, Solyc07g008310.2, Solyc07g008370.2, Solyc07g008910.2, Solyc07g009180.1, Solyc07g009310.2, Solyc07g018030.1, Solyc07g018150.1, Solyc07g018260.1, Solyc07g021700.2, Solyc07g025180.1,
Solyc07g026570.1, Solyc07g026640.1, Solyc07g026820.1, Solyc07g039260.1, Solyc07g040920.2, Solyc07g041300.1, Solyc07g042150.2, Solyc07g042510.2, Solyc07g042680.2, Solyc07g043050.1, Solyc07g043680.2, Solyc07g045420.2, Solyc07g049160.2, Solyc07g052480.2, Solyc07g052490.2, Solyc07g053920.2, Solyc07g054480.1, Solyc07g054500.2, Solyc07g054760.1, Solyc07g054840.2, Solyc07g055110.2, Solyc07g055120.2, Solyc07g055180.2, Solyc07g055480.1, Solyc07g055560.2,
Solyc07g055620.1, Solyc07g056620.1, Solyc07g062160.2, Solyc07g062250.2, Solyc07g063030.1, Solyc07g063260.2, Solyc07g063280.1, Solyc07g064240.2, Solyc07g064280.2, Solyc07g064390.1, Solyc07g064430.1, Solyc07g064440.2, Solyc07g064490.2, Solyc07g064730.1, Solyc07g064900.2, Solyc07g065880.2, Solyc08g005250.2, Solyc08g005370.1, Solyc08g005620.2, Solyc08g005790.2, Solyc08g005870.1, Solyc08g006470.2, Solyc08g007300.1, Solyc08g007740.1, Solyc08g008320.2,
Solyc08g008350.2, Solyc08g014020.2, Solyc08g014050.1, Solyc08g015770.2, Solyc08g016430.1, Solyc08g016440.2, Solyc08g016620.2, Solyc08g023240.1, Solyc08g023370.1, Solyc08g023510.1, Solyc08g028760.1, Solyc08g028790.1, Solyc08g044460.1, Solyc08g045790.1, Solyc08g048030.1, Solyc08g048350.1, Solyc08g048520.1, Solyc08g048570.1, Solyc08g059650.1, Solyc08g062290.2, Solyc08g065130.1, Solyc08g065310.2, Solyc08g065340.1, Solyc08g065480.2, Solyc08g065830.2,
Solyc08g066910.1, Solyc08g068100.2, Solyc08g068810.2, Solyc08g075190.1, Solyc08g075280.2, Solyc08g075320.2, Solyc08g075510.2, Solyc08g076160.2, Solyc08g076880.2, Solyc08g078250.2, Solyc08g079010.1, Solyc08g079620.2, Solyc08g080520.2, Solyc08g080600.1, Solyc08g080610.1, Solyc08g080980.2, Solyc08g081130.2, Solyc08g081830.2, Solyc08g082040.2, Solyc08g082860.2, Solyc08g083050.1, Solyc08g083140.2, Solyc09g005260.2, Solyc09g005660.2, Solyc09g005760.2,
Solyc09g005960.2, Solyc09g006000.2, Solyc09g007280.2, Solyc09g007700.2, Solyc09g007770.2, Solyc09g008290.2, Solyc09g008300.2, Solyc09g008310.2, Solyc09g008460.2, Solyc09g008500.1, Solyc09g008540.1, Solyc09g008710.1, Solyc09g009550.2, Solyc09g010170.2, Solyc09g010470.2, Solyc09g010520.2, Solyc09g010540.2, Solyc09g010650.1, Solyc09g010820.2, Solyc09g011270.2, Solyc09g011580.2, Solyc09g011890.1, Solyc09g014200.1, Solyc09g014320.2, Solyc09g014900.2,
Solyc09g014970.2, Solyc09g018130.1, Solyc09g018210.1, Solyc09g018880.1, Solyc09g037170.1, Solyc09g042360.1, Solyc09g042390.1, Solyc09g042400.1, Solyc09g055240.1, Solyc09g055940.2, Solyc09g057580.2, Solyc09g057680.2, Solyc09g059390.2, Solyc09g059710.1, Solyc09g059720.1, Solyc09g060070.1, Solyc09g063140.2, Solyc09g064750.2, Solyc09g065030.2, Solyc09g065220.1, Solyc09g065260.1, Solyc09g065380.1, Solyc09g065510.2, Solyc09g066030.1, Solyc09g072510.1,
Solyc09g072580.2, Solyc09g072960.1, Solyc09g074580.1, Solyc09g075570.1, Solyc09g075680.1, Solyc09g082380.2, Solyc09g082780.2, Solyc09g082880.1, Solyc09g082940.2, Solyc09g089730.2, Solyc09g089830.2, Solyc09g089890.1, Solyc09g090320.1, Solyc09g091270.1, Solyc09g091350.1, Solyc09g091830.2, Solyc09g097890.2, Solyc09g098100.2, Solyc09g098620.1, Solyc10g005100.2, Solyc10g005740.1, Solyc10g006410.2, Solyc10g006850.2, Solyc10g007340.2, Solyc10g007740.2,
Solyc10g008250.1, Solyc10g008290.1, Solyc10g008540.2, Solyc10g008580.1, Solyc10g009260.1, Solyc10g009420.2, Solyc10g009530.2, Solyc10g011730.2, Solyc10g011810.2, Solyc10g012310.1, Solyc10g017610.1, Solyc10g017830.1, Solyc10g018200.1, Solyc10g018360.1, Solyc10g019090.1, Solyc10g024420.1, Solyc10g044710.1, Solyc10g044720.1, Solyc10g045140.1, Solyc10g047220.1, Solyc10g047350.1, Solyc10g050020.1, Solyc10g050170.1, Solyc10g050190.1, Solyc10g050430.1,
Solyc10g050680.1, Solyc10g055140.1, Solyc10g055460.1, Solyc10g062180.1, Solyc10g062330.1, Solyc10g074570.1, Solyc10g074690.1, Solyc10g076470.1, Solyc10g076750.1, Solyc10g077150.1, Solyc10g078440.1, Solyc10g078670.1, Solyc10g078680.1, Solyc10g079360.1, Solyc10g080290.1, Solyc10g080300.1, Solyc10g080590.1, Solyc10g080960.1, Solyc10g081280.1, Solyc10g084490.1, Solyc10g084760.1, Solyc10g084850.1, Solyc10g084960.1, Solyc10g086270.1, Solyc11g005570.1,
Solyc11g006380.1, Solyc11g006470.1, Solyc11g007030.1, Solyc11g007200.1, Solyc11g007250.1, Solyc11g007470.1, Solyc11g008450.1, Solyc11g008530.1, Solyc11g008910.1, Solyc11g009080.1, Solyc11g010270.1, Solyc11g010280.1, Solyc11g010410.1, Solyc11g010550.1, Solyc11g010580.2, Solyc11g010630.2, Solyc11g011310.1, Solyc11g012000.1, Solyc11g012980.1, Solyc11g013320.1, Solyc11g017160.1, Solyc11g017270.1, Solyc11g028200.1, Solyc11g030720.1, Solyc11g039950.1,
Solyc11g040130.1, Solyc11g043070.1, Solyc11g043100.1, Solyc11g044310.1, Solyc11g044510.1, Solyc11g045090.1, Solyc11g045100.1, Solyc11g051060.1, Solyc11g056540.1, Solyc11g056670.1, Solyc11g062260.1, Solyc11g064990.1, Solyc11g065070.1, Solyc11g065240.1, Solyc11g066290.1, Solyc11g066540.1, Solyc11g066860.1, Solyc11g067060.1, Solyc11g067230.1, Solyc11g067320.1, Solyc11g068990.1, Solyc11g069100.1, Solyc11g069470.1, Solyc11g070160.1, Solyc11g071750.1,
Solyc11g071820.1, Solyc11g072020.1, Solyc11g072580.1, Solyc11g072660.1, Solyc11g072750.1, Solyc11g072770.1, Solyc11g072960.1, Solyc11g073270.1, Solyc12g005160.1, Solyc12g005390.1, Solyc12g005840.1, Solyc12g006060.1, Solyc12g006520.1, Solyc12g007080.1, Solyc12g007200.1, Solyc12g008950.1, Solyc12g009970.1, Solyc12g010710.1, Solyc12g011070.1, Solyc12g013520.1, Solyc12g013870.1, Solyc12g014050.1, Solyc12g014100.1, Solyc12g014300.1, Solyc12g014390.1,
Solyc12g017290.1, Solyc12g017330.1, Solyc12g017620.1, Solyc12g017860.1, Solyc12g019150.1, Solyc12g019410.1, Solyc12g019480.1, Solyc12g019990.1, Solyc12g021170.1, Solyc12g027710.1, Solyc12g027800.1, Solyc12g036060.1, Solyc12g036170.1, Solyc12g042140.1, Solyc12g042150.1, Solyc12g042560.1, Solyc12g043050.1, Solyc12g044890.1, Solyc12g049670.1, Solyc12g055720.1, Solyc12g056620.1, Solyc12g056720.1, Solyc12g057060.1, Solyc12g062320.1, Solyc12g062510.1,
Solyc12g070200.1, Solyc12g077410.1, Solyc12g077430.1, Solyc12g077450.1, Solyc12g077610.1, Solyc12g077680.1, Solyc12g088310.1, Solyc12g088820.1, Solyc12g088910.1, Solyc12g088940.1, Solyc12g089020.1, Solyc12g089300.1, Solyc12g094480.1, Solyc12g094490.1, Solyc12g096030.1, Solyc12g096190.1, Solyc12g096350.1, Solyc12g096500.1, Solyc12g096660.1, Solyc12g098190.1, Solyc12g098430.1, Solyc12g099230.1, Solyc12g099470.1, Solyc12g099690.1, Solyc12g099830.1,
Solyc12g099870.1, Solyc12g099950.1, SQD1, T12, tVPS41, twi1, VPE1, VPE5, VRSLip, WRKYIId-1, XTH6, XTH7
